allantoin degradation to ureidoglycolate II (ammonia producing)

Organism: Zea mays Ki3
Source: MaizeGDB_E2P2_Ki3 E2P2 pathway table (computationally predicted pathway/genome database)

Identifier: PWY-5698
Pathway class: Allantoin Degradation
Part of: allantoin degradation to glyoxylate II
Evidence in the reference record: experimental

Summary (from the reference record of this pathway):
Many organisms that degrade (S)-(+)-allantoin do so with the concomitant production of ammonia. There are two steps in which ammonia can form during allantoin degradation, and the first of them is the conversion of allantoate to (S)-ureidoglycolate by the enzyme allantoate amidohydrolase, which occurs via the intermediate a (-)-ureidoglycine. Other organisms can perform this conversion in a single step with production of urea (see allantoin degradation to ureidoglycolate I (urea producing)).

Reactions in order:
1. (S)-(+)-allantoin [out] + H+ [out] => (S)-(+)-allantoin [in] + H+ [in] (TRANS-RXN0-444; location: inner membrane (sensu Gram-negative Bacteria))
   no enzyme is linked to this step in the database
2. (S)-(+)-allantoin + H2O => H+ + allantoate (EC 3.5.2.5; ALLANTOINASE-RXN)
   enzyme: allantoinase, encoded by Zm00029ab453070
3. 2 H+ + allantoate + H2O => (S)-ureidoglycine + ammonium + CO2 (EC 3.5.3.9; ALLANTOATE-DEIMINASE-RXN)
   enzyme: allantoate deiminase, encoded by Zm00029ab406430
4. (S)-ureidoglycine + H2O => (S)-ureidoglycolate + ammonium (EC 3.5.3.26; URUR-RXN)
   enzyme: (S)-ureidoglycine aminohydrolase, encoded by Zm00029ab337460

Genes (3): Zm00029ab453070, Zm00029ab406430, Zm00029ab337460
